# Protein modification > acetylation > N-terminal acetylase (NAA70)

Organism: Calamus simplicifolius
Source: MapMan bin assignment (PLAZA 5.0)

Genes assigned to this bin (1):
- CALSI_Maker00008724

Identifier: 18.2.6
Parent bin: Protein modification > acetylation
